One subsystem of EMBL GEMs Thiorhodococcus drewsii AZ1, a genome-scale metabolic model of Thiorhodococcus drewsii AZ1: 7 reactions and 12 genes.
The model file names no subsystems; reactions are grouped by the subsystem or pathway that their identifiers have in BiGG, VMH, KEGG or MetaCyc, so a group may be only a fragment of its pathway.

1. Alanine racemase, EC 5.1.1.1
   L-Alanine ⇌ D-Alanine  (cytosol)
   Genes: WP_007042657.1

2. L-alanine transaminase, EC 2.6.1.2
   2-Oxoglutarate + L-Alanine ⇌ L-Glutamate + Pyruvate  (cytosol)
   Genes: WP_007040569.1 or WP_007041337.1

3. Aspartate transaminase, EC 2.6.1.1
   2-Oxoglutarate + L-Aspartate ⇌ L-Glutamate + Oxaloacetate  (cytosol)
   Genes: WP_007041337.1 or WP_007043051.1 or WP_007043081.1

4. Aspartate semialdehyde dehydrogenase  irreversible, EC 1.2.1.11
   4-Phospho-L-aspartate + H+ + NADPH → L-Aspartate 4-semialdehyde + NADP+ + Phosphate  (cytosol)
   Genes: WP_007042524.1

5. Asparagine synthase (glutamine-hydrolysing), EC 6.3.5.4
   L-Aspartate + ATP + L-Glutamine + H2O → AMP + L-Asparagine + L-Glutamate + H+ + Diphosphate  (cytosol)
   Genes: WP_007039236.1 or WP_007041261.1 or WP_007042206.1 or WP_007042434.1

6. L-aspartate oxidase, EC 1.4.3.2
   L-Aspartate + H2O + O2 → Hydrogen peroxide + Ammonium + Oxaloacetate  (cytosol)
   Genes: WP_007040071.1

7. L-aspartase, EC 4.3.1.1
   L-Aspartate → Fumarate + Ammonium  (cytosol)
   Genes: WP_007039330.1

Genes: WP_007042657.1, WP_007040569.1, WP_007041337.1, WP_007042524.1, WP_007039236.1, WP_007041261.1, WP_007042206.1, WP_007042434.1, WP_007040071.1, WP_007039330.1, WP_007043051.1, WP_007043081.1

Subsystem: Alanine and Aspartate Metabolism